Lipopolysaccharide biosynthesis in Algoriphagus yeomjeoni

Class: Bacterial outer membrane biogenesis. Proteins placed by automatic annotation (unreviewed entries).

Member: 3-deoxy-8-phosphooctulonate synthase (EC 2.5.1.55). Genes: kdsA (LV83_02672, A0A327PBF3)
  D-arabinose 5-phosphate + phosphoenolpyruvate + H2O = 3-deoxy-alpha-D-manno-2-octulosonate-8-phosphate + phosphate [RHEA:14053]
